Carbohydrate-active enzymes of one genome, by CAZy family (locus or protein name [GenBank protein]).
Glycoside Hydrolases (GH) in 30 proteins; GlycosylTransferases (GT) in 52 proteins; Polysaccharide Lyases (PL) in 1 proteins; Carbohydrate Esterases (CE) in 12 proteins; Auxiliary Activitys (AA) in 2 proteins; Carbohydrate-Binding Modules (CBM) in 14 proteins

GH4
  DJ46_4100 [AIK65167.1]
GH8
  DJ46_1454 (Csn45) [AIK62105.1]
GH13
  DJ46_4810 (GsJ) [AIK65012.1]
  DJ46_2924 (MalL) [AIK64213.1]
  DJ46_5 [AIK61441.1]
  DJ46_2273 (AmyS) [AIK61145.1]
  DJ46_5089 (TreC) [AIK63144.1]
GH18
  DJ46_2560 [AIK62094.1]
  DJ46_2211 (fragment) [AIK66065.1]
GH18+CBM2
  DJ46_4824 (Chia1) [AIK66041.1]
GH18+GT2+CE4
  DJ46_2210 (fragment) [AIK62776.1]
GH23
  DJ46_524 [AIK65839.1]
  DJ46_5810 [AIK60707.1]
  DJ46_5717 [AIK60892.1]
GH25
  DJ46_4925 [AIK62048.1]
  DJ46_1581 [AIK61175.1]
  DJ46_2229 [AIK63102.1]
GH32
  DJ46_5232 [AIK65885.1]
GH73
  DJ46_628 [AIK61465.1]
GH113
  DJ46_2063 [AIK64155.1]
GH126
  DJ46_4114 [AIK61184.1]
GH170
  DJ46_5300 [AIK66395.1]
  DJ46_5266 [AIK63743.1]
  DJ46_5272 [AIK62486.1]
GHnc
  DJ46_777 [AIK61544.1]
GT1
  DJ46_1421 [AIK62286.1]
  DJ46_886 [AIK64512.1]
GT2
  DJ46_4331 [AIK64243.1]
  DJ46_5700 [AIK60909.1]
  DJ46_512 (probable fragment) [AIK65143.1]
  DJ46_434 [AIK64861.1]
  DJ46_54 [AIK61285.1]
  DJ46_1073 [AIK61771.1]
  DJ46_4708 (fragment) [AIK63789.1]
  DJ46_58 [AIK63307.1]
  DJ46_518 (probable fragment) [AIK61693.1]
  DJ46_4132 [AIK62964.1]
  DJ46_2214 (fragment) [AIK62645.1]
  DJ46_4325 (fragment) [AIK65132.1]
GT2+GT2
  DJ46_1781 [AIK61948.1]
  DJ46_1786 [AIK64150.1]
  DJ46_4946 [AIK65614.1]
  DJ46_2302 [AIK64344.1]
  DJ46_1784 [AIK63086.1]
  DJ46_4942 (fragment) [AIK66302.1]
GT4
  DJ46_3673 [AIK61131.1]
  DJ46_435 [AIK66184.1]
  DJ46_4171 [AIK62676.1]
  DJ46_4170 [AIK62973.1]
  DJ46_378 (BshA) [AIK66110.1]
  DJ46_4710 (fragment) [AIK66242.1]
  DJ46_4168 (fragment) [AIK61326.1]
  DJ46_4317 (fragment) [AIK64898.1]
  DJ46_4318 (fragment) [AIK66077.1]
GT4+GT2
  DJ46_4709 (fragment) [AIK64991.1]
GT4+GT4
  DJ46_4167 [AIK65687.1]
GT5
  DJ46_3777 (GlgA) [AIK64829.1]
GT26
  DJ46_1640 [AIK66136.1]
  DJ46_4316 [AIK66383.1]
GT28
  DJ46_3159 (MurG) [AIK65501.1]
  DJ46_2749 (MurG) [AIK64207.1]
  DJ46_4949 (UgtP) [AIK63173.1]
GT35
  DJ46_3776 (GlgP) [AIK62877.1]
GT51
  DJ46_4269 [AIK61915.1]
  DJ46_298 [AIK66430.1]
  DJ46_5522 [AIK62150.1]
  DJ46_5000 [AIK62675.1]
  DJ46_392 [AIK61087.1]
GT119
  DJ46_2750 (FtsW) [AIK62389.1]
  DJ46_2856 [AIK66251.1]
  DJ46_3067 [AIK64065.1]
  DJ46_53 [AIK65662.1]
GT121
  DJ46_433 [AIK65384.1]
GTnc
  DJ46_516 [AIK65266.1]
  DJ46_2298 (fragment) [AIK63354.1]
PLnc
  DJ46_4166 [AIK65425.1]
CE4
  DJ46_782 [AIK65066.1]
  DJ46_769 [AIK65333.1]
  DJ46_647 [AIK62998.1]
  DJ46_2645 [AIK62001.1]
  DJ46_1707 [AIK65476.1]
  DJ46_4865 (PdaA) [AIK65674.1]
  DJ46_4095 [AIK62501.1]
  DJ46_4546 (PdaB) [AIK66191.1]
  DJ46_2392 (PdaB) [AIK65344.1]
CE9
  DJ46_2966 (NagA) [AIK65239.1]
CE14
  DJ46_377 (Bshb1) [AIK63787.1]
AA10
  DJ46_1602 (CbP) [AIK63396.1]
AA10+CBM5
  DJ46_1570 [AIK64092.1]
CBM34+GH13
  DJ46_2923 (NplT) [AIK65928.1]
CBM41+CBM48+GH13
  DJ46_1507 (PulA) [AIK64080.1]
CBM48+GH13
  DJ46_3780 (GlgB) [AIK64900.1]
CBM50
  DJ46_329 [AIK64816.1]
  DJ46_322 [AIK64046.1]
  DJ46_3333 (SafA) [AIK61177.1]
CBM50+CBM50
  DJ46_2596 [AIK62109.1]
CBM50+CBM50+GH18
  DJ46_2382 [AIK64422.1]
CBM68+CBM48+GH13
  DJ46_3615 (PulA) [AIK66135.1]
CBM92
  DJ46_2028 [AIK66265.1]

Name of this entry: Bacillus anthracis str. Vollum.